methylsalicylate biosynthesis

Organism: Zea mays P39
Source: MaizeGDB_E2P2_P39 E2P2 pathway table (computationally predicted pathway/genome database)

Identifier: PWY18C3-22
Pathway class: Salicylate Biosynthesis
Linked pathways: methylsalicylate -> methylsalicylate degradation -> phenylpropanoid volatiles glycoconjugation (tomato); salicylate -> salicylate biosynthesis II
Expected taxonomic range: Magnoliopsida
Expected taxonomic range: Magnoliopsida
References: PMID 9881368, 24692651, 23955880, 26197563, 16222805, 11960742, 20462477, 23383981, 12921438, 8880210, 17810266, 15283665, 17904410, 17916738, 17916698, 19131332, 21311035, 20070566, 20059742

Summary (from the reference record of this pathway):
The organic volatile methylsalicylate is one of the more than 400 identified volatile organic compounds (VOCs) in plants detected so far [PMID 9881368] which play important roles in defining taste and aroma in fruits such as tomato [PMID 24692651]. But VOCs also represent compounds involved in plant defense through luring predators to plants preyed on by pests [PMID 23955880, 26197563, 16222805] and reproductive biology by attracting pollinators [PMID 11960742, 20462477, 23383981, 12921438]. Although hundreds of VOCs have been found in tomato, methylsalicylate belongs to the few aroma and flavor forming volatile compounds which are above the range of olfactory threshold perceivable by humans. Methylsalicylate is the principal compound (98%) found in essential oil of the perennial plant wintergreen (Gaultheria procumbens) and has been frequently used as food and medicinal additive claimed to have contributed to a drop in cardiovascular mortality in the United States. On the other side, methylsalicylate has also been under investigation because of potential poisoning effects on humans [PMID 8880210]. The catalyzing enzyme, i.e. salicylate 1-O-methyltransferase has been first characterized from Clarkia breweri which is also a member of a new methyltransferase family referred to as SABATH. Salicylate is known as an hormone that is involved in systemic disease resistant in plants, also referred to as systemic acquired resistance (SAR) [PMID 17810266, 15283665, 17904410] but growing evidence points to methylsalicylate as the transmitted signal [PMID 17916738, 17916698, 19131332, 21311035]. However, in order to initiate SAR methylsalicylate must be converted back to salicylate at the target location because in many cases O-methylester of plant hormones have been shown to be ineffective (see methylsalicylate degradation). In tomato, a cDNA encoding a salicylate O-methyltransferase (SAMT1) has been identified, cloned and expressed in E. coli and subsequently subjected to biochemical assays to determine catalytic properties of the enzyme [PMID 20070566]. It could be demonstrated that the SAMT1 encoded protein was very specific for salicylate forming methylsalicylate, hence acting as a salicylate 1-O-methyltransferase. This finding was confirmed by in vivo experiments with sense and antisense transgenic plants either producing significantly more methylsalicylate than control plants or significantly less of the methylsalicylate product [PMID 20070566]. In addition, silencing SAMT1 resulted in a higher infection rate by spider mites (Tetranychus urticae) in tomato because this plant pest became virtually undetectable for their predators. The switching-off of SAMT1 also made tomato plants more prone towards the root fungus Fusarium oxysporum indicating that SAMT1 and its encoded enzyme is able to interfere with direct and indirect plant defense reactions [PMID 20059742].

Steps:
1. S-adenosyl-L-methionine + salicylate => methylsalicylate + S-adenosyl-L-homocysteine (EC 2.1.1.274; RXN-6723)
   enzyme: salicylate carboxymethyltransferase, encoded by Zm00040ab130690, Zm00040ab166060

Genes (2): Zm00040ab130690, Zm00040ab166060
